Fatty acid biosynthesis in Parapusillimonas granuli

Class: Lipid metabolism. Proteins placed by automatic annotation (unreviewed entries).

Member: enoyl-[acyl-carrier-protein] reductase (NADH) (EC 1.3.1.9). Genes: fabI (H0A72_15875, A0A853G3J8)
  a 2,3-saturated acyl-[ACP] + NAD(+) = a (2E)-enoyl-[ACP] + NADH + H(+) [RHEA:10240]
Member: beta-ketoacyl-[acyl-carrier-protein] synthase III (EC 2.3.1.180). Genes: fabH (H0A72_19940, A0A853G5K2)
  malonyl-[ACP] + acetyl-CoA + H(+) = 3-oxobutanoyl-[ACP] + CO2 + CoA [RHEA:12080]
Member: 3-oxoacyl-[acyl-carrier-protein] reductase (EC 1.1.1.100). Genes: fabG (H0A72_00770, A0A853FPX1), fabG (H0A72_19930, A0A853G5Z0)
  a (3R)-hydroxyacyl-[ACP] + NADP(+) = a 3-oxoacyl-[ACP] + NADPH + H(+) [RHEA:17397]
Member: beta-ketoacyl-[acyl-carrier-protein] synthase I (EC 2.3.1.41); beta-ketoacyl-[acyl-carrier-protein] synthase II (EC 2.3.1.179). Genes: fabF (H0A72_19920, A0A853FZN6)
  a fatty acyl-[ACP] + malonyl-[ACP] + H(+) = a 3-oxoacyl-[ACP] + holo-[ACP] + CO2 [RHEA:22836]
  (9Z)-hexadecenoyl-[ACP] + malonyl-[ACP] + H(+) = 3-oxo-(11Z)-octadecenoyl-[ACP] + holo-[ACP] + CO2 [RHEA:55040]
Other members. Genes: accB (H0A72_16245, A0A853G3I6), acpP (H0A72_19925, A0A853GA05)
